Biosynthesis of various plant secondary metabolites - Companilactobacillus pabuli
KEGG pathway cpab00999
Organism: Companilactobacillus pabuli (Prokaryotes > Bacteria > Bacilli > Companilactobacillus)
Genes are placed on KEGG's reference pathway by orthology. The organism may not use every step.
Class: Metabolism > Biosynthesis of other secondary metabolites

[Reactions]
- L-Methionine => S-Adenosyl-L-methionine. Orthophosphate + Diphosphate + S-Adenosyl-L-methionine <=> ATP + L-Methionine + H2O (R00177, EC 2.5.1.6). Catalysed by S-adenosylmethionine synthetase: G6534_07295.
- cis-beta-D-Glucosyl-2-hydroxycinnamate => cis-2-Hydroxycinnamate. cis-beta-D-Glucosyl-2-hydroxycinnamate + H2O <=> cis-2-Hydroxycinnamate + D-Glucose (R04998, EC 3.2.1.21). Catalysed by beta-glucosidase: G6534_03070.
